Organism: Capsicum annuum
Source: MapMan bin assignment (PLAZA 5.0)

Genes assigned to this bin (6):
CAN.G1162.2, CAN.G57.24, CAN.G1577.21, CAN.G153.10, CAN.G497.1, CAN.G1577.10

MapMan bin: Lipid metabolism > fatty acid biosynthesis > endoplasmic reticulum-localized fatty acid elongase (FAE) system > fatty acid elongation complex > condensing enzyme activities > condensing enzyme (ELO)
Identifier: 5.1.6.1.4.2
Parent bin: Lipid metabolism > fatty acid biosynthesis > endoplasmic reticulum-localized fatty acid elongase (FAE) system > fatty acid elongation complex > condensing enzyme activities
